FMN biosynthesis in Methanothermococcus okinawensis IH1

Class: Cofactor biosynthesis. Proteins placed by automatic annotation (unreviewed entries).

Sub-pathway: FMN from riboflavin (CTP route)
Step 1 of 1: CTP-dependent riboflavin kinase (EC 2.7.1.161). Genes: ribK (Metok_0518, F8AL57)
  riboflavin + CTP = CDP + FMN + H(+) [RHEA:25021]
